# Vitamin B6 metabolism - Nocardioides rotundus
KEGG pathway nro00750
Organism: Nocardioides rotundus (Prokaryotes > Bacteria > Actinomycetota > Nocardioides)
Derived from the reference map by orthology, which does not show that the pathway is active here.
Only part of this genome's gene assignments is listed here.
Class: Metabolism > Metabolism of cofactors and vitamins

Reactions:
- 2-Oxo-3-hydroxy-4-phosphobutanoate <=> O-Phospho-4-hydroxy-L-threonine. O-Phospho-4-hydroxy-L-threonine + 2-Oxoglutarate <=> 2-Oxo-3-hydroxy-4-phosphobutanoate + L-Glutamate (R05085, EC 2.6.1.52). Catalysed by phosphoserine aminotransferase: serC (K8W59_02190).
- Pyridoxine phosphate => Pyridoxal phosphate. Pyridoxine phosphate + Oxygen <=> Hydrogen peroxide + Pyridoxal phosphate (R00278, EC 1.4.3.5). Catalysed by pyridoxamine 5'-phosphate oxidase: pdxH (K8W59_02210).
- D-Ribose 5-phosphate + D-Glyceraldehyde 3-phosphate + L-Glutamine => Pyridoxal phosphate. D-Ribose 5-phosphate + D-Glyceraldehyde 3-phosphate + L-Glutamine <=> Pyridoxal phosphate + L-Glutamate + 3 H2O + Orthophosphate (R10089, EC 4.3.3.6). Catalysed by pyridoxal 5'-phosphate synthase pdxS subunit: pdxS (K8W59_07365); pyridoxal 5'-phosphate synthase pdxT subunit: pdxT (K8W59_07395).
- O-Phospho-4-hydroxy-L-threonine => 4-Hydroxy-L-threonine. O-Phospho-4-hydroxy-L-threonine + H2O <=> 4-Hydroxy-L-threonine + Orthophosphate (R05086, EC 4.2.3.1). Catalysed by threonine synthase: K8W59_04645, thrC (K8W59_11370).
- Pyridoxal => Pyridoxal phosphate. ATP + Pyridoxal <=> ADP + Pyridoxal phosphate (R00174, EC 2.7.1.35). Catalysed by pyridoxine kinase: pdxY (K8W59_04500).
- Pyridoxine <=> Pyridoxal. Pyridoxine + Oxygen <=> Pyridoxal + Hydrogen peroxide (R01711, EC 1.4.3.5). Catalysed by pyridoxamine 5'-phosphate oxidase: pdxH.
- Pyridoxine => Pyridoxine phosphate. ATP + Pyridoxine <=> ADP + Pyridoxine phosphate (R01909, EC 2.7.1.35). Catalysed by pyridoxine kinase: pdxY.
- Pyridoxamine phosphate => Pyridoxal phosphate. Pyridoxamine phosphate + H2O + Oxygen <=> Pyridoxal phosphate + Ammonia + Hydrogen peroxide (R00277, EC 1.4.3.5). Catalysed by pyridoxamine 5'-phosphate oxidase: pdxH.
- Pyridoxamine <=> Pyridoxal. Pyridoxamine + H2O + Oxygen <=> Pyridoxal + Ammonia + Hydrogen peroxide (R01710, EC 1.4.3.5). Catalysed by pyridoxamine 5'-phosphate oxidase: pdxH.
- Pyridoxamine => Pyridoxamine phosphate. ATP + Pyridoxamine <=> ADP + Pyridoxamine phosphate (R02493, EC 2.7.1.35). Catalysed by pyridoxine kinase: pdxY.

Modules complete in this genome:
- Pyridoxal phosphate biosynthesis, R5P + glyceraldehyde-3P + glutamine => pyridoxal-P (M00916)
